# Cobalamin transport and metabolism - Mucilaginibacter xinganensis
KEGG pathway muc04980
Organism: Mucilaginibacter xinganensis (Prokaryotes > Bacteria > Bacteroidota > Mucilaginibacter)
Projected from a reference pathway through KEGG orthologs, so not all of it need apply to this organism.
Class: Organismal Systems > Digestive system

Interactions and regulation (reference wiring, genes placed by orthology):
* MuYL_1918 [MMAB] activates Cob(II)alamin by binding.
* Cobamide coenzyme binds MuYL_4264 [MMAA].

Genes:
* MuYL_3617: methionine synthase (B12-dependent) [K00548; EC 2.1.1.13]
* MuYL_1918: ATP:cob(I)alamin adenosyltransferase [K00798; EC 2.5.1.17]
* MuYL_4264: GTPase [K07588; EC 3.6.5.-]
